PpGpp biosynthesis in Cellulomonas rhizosphaerae

Class: Purine metabolism. Proteins placed by automatic annotation (unreviewed entries).

Sub-pathway: ppGpp from GTP
Step 1 of 2: GTP diphosphokinase (EC 2.7.6.5). Genes: D1825_08255 (A0A413RM96)
  GTP + ATP = guanosine 3'-diphosphate 5'-triphosphate + AMP [RHEA:22088]
